L-methionine biosynthesis via salvage pathway in Rhizoctonia solani AG-1 IB

Class: Amino-acid biosynthesis. Proteins placed by automatic annotation (unreviewed entries).

Sub-pathway: S-methyl-5-thio-alpha-D-ribose 1-phosphate from S-methyl-5'-thioadenosine (phosphorylase route)
Step 1 of 1: S-methyl-5'-thioadenosine phosphorylase (EC 2.4.2.28). Genes: MEU1 (RSOLAG1IB_09758, A0A0B7FY72)
  S-methyl-5'-thioadenosine + phosphate = 5-(methylsulfanyl)-alpha-D-ribose 1-phosphate + adenine [RHEA:11852]

Sub-pathway: L-methionine from S-methyl-5-thio-alpha-D-ribose 1-phosphate
Step 1 of 6: S-methyl-5-thioribose-1-phosphate isomerase (EC 5.3.1.23). Genes: MRI1 (RSOLAG1IB_04191, A0A0B7FXM7)
  5-(methylsulfanyl)-alpha-D-ribose 1-phosphate = 5-(methylsulfanyl)-D-ribulose 1-phosphate [RHEA:19989]
Step 2 of 6: methylthioribulose 1-phosphate dehydratase (EC 4.2.1.109). Genes: Apip (RSOLAG1IB_04923, A0A0B7G2B4)
  5-(methylsulfanyl)-D-ribulose 1-phosphate = 5-methylsulfanyl-2,3-dioxopentyl phosphate + H2O [RHEA:15549]
Step 5 of 6: acireductone dioxygenase (Ni(2+)-requiring) (EC 1.13.11.53); acireductone dioxygenase (Fe(2+)-requiring) (EC 1.13.11.54). Genes: ADI1 (RSOLAG1IB_05953, M5BR90)
  1,2-dihydroxy-5-(methylsulfanyl)pent-1-en-3-one + O2 = 3-(methylsulfanyl)propanoate + CO + formate + 2 H(+) [RHEA:14161]
  1,2-dihydroxy-5-(methylsulfanyl)pent-1-en-3-one + O2 = 4-methylsulfanyl-2-oxobutanoate + formate + 2 H(+) [RHEA:24504]
